2-deoxy-D-ribose 1-phosphate degradation in Victivallis vadensis

Class: Carbohydrate degradation. Proteins placed by automatic annotation (unreviewed entries).

Sub-pathway: D-glyceraldehyde 3-phosphate and acetaldehyde from 2-deoxy-alpha-D-ribose 1-phosphate
Step 2 of 2: deoxyribose-phosphate aldolase (EC 4.1.2.4). Genes: deoC (C8D82_13826, A0A2U1AHZ4)
  2-deoxy-D-ribose 5-phosphate = D-glyceraldehyde 3-phosphate + acetaldehyde [RHEA:12821]
